One subsystem of EMBL GEMs Eudoraea adriatica DSM 19308, a genome-scale metabolic model of Eudoraea adriatica DSM 19308: 27 reactions and 14 genes.
The model file names no subsystems; reactions are grouped by the subsystem or pathway that their identifiers have in BiGG, VMH, KEGG or MetaCyc, so a group may be only a fragment of its pathway.

1. Arsenate reductase, EC 1.20.4.1
   Arsenate + 2 Reduced glutathione => Arsenite + Oxidized glutathione + H2O  (cytosol)
   Genes: WP_019669546.1

2. Calcium / sodium antiporter (1:1)
   Calcium [cytosol] + Sodium [periplasm] <=> Sodium [cytosol] + Calcium [periplasm]
   Genes: WP_019671512.1 or WP_026348336.1

3. Cadmium (+2) transport in via permease (no H+)
   Cadmium [periplasm] => Cadmium [cytosol]
   Genes: WP_026348636.1

4. Chloride transport out via proton antiport (2:1) (periplasm)
   H+ [cytosol] + 2 Chloride [periplasm] => 2 Chloride [cytosol] + H+ [periplasm]
   Genes: WP_019671234.1

5. Cobalt transport in via permease (no H+)
   Co2+ [periplasm] => Co2+ [cytosol]
   Genes: WP_026348636.1

6. Copper transport in via permease (no H+)
   Cu2+ [periplasm] => Cu2+ [cytosol]
   Genes: WP_026348636.1

7. Iron (II) transport via ABC system (periplasm)
   ATP [cytosol] + H2O [cytosol] + Fe2+ [periplasm] => ADP [cytosol] + Fe2+ [cytosol] + H+ [cytosol] + Phosphate [cytosol]
   Genes: WP_019668813.1

8. Iron (+2) transport in via permease (no H+)
   Fe2+ [periplasm] => Fe2+ [cytosol]
   Genes: WP_026348636.1

9. Fe-enterobactin transport via ABC system (periplasm), EC 3.6.3.34
   ATP [cytosol] + H2O [cytosol] + Fe-enterobactin [periplasm] => ADP [cytosol] + Fe-enterobactin [cytosol] + H+ [cytosol] + Phosphate [cytosol]

10. Fe-enterobactin reduction (Fe(III)-unloading)
   2 Fe-enterobactin + Reduced riboflavin => 2 Enterochelin + 2 Fe2+ + 2 H+ + Riboflavin  (cytosol)

11. Enterochelin transport (secretion periplasm)
   Enterochelin [periplasm] + H+ [periplasm] => H+ [cytosol] + Enterochelin [extracellular space]

12. Magnesium (Mg+2) ABC transporter (ubtake, periplasm), EC 3.6.3.2
   ATP [cytosol] + H2O [cytosol] + Magnesium [periplasm] => ADP [cytosol] + H+ [cytosol] + Magnesium [cytosol] + Phosphate [cytosol]
   Genes: WP_019671511.1

13. Manganese transport in via permease (no H+)
   Mn2+ [periplasm] => Mn2+ [cytosol]
   Genes: WP_026348636.1

14. Sodium transport out via proton antiport (cytoplasm to periplasm)
   Sodium [cytosol] + H+ [periplasm] => H+ [cytosol] + Sodium [periplasm]
   Genes: WP_019668153.1 or WP_019669709.1 or WP_019670836.1

15. Ammonia reversible transport (periplasm)
   Ammonium [periplasm] <=> Ammonium [cytosol]
   Genes: none (spontaneous)

16. Salmochelin s2 Fe III import
   H+ [periplasm] + Salmochelin-S2-Fe-III [extracellular space] => H+ [cytosol] + Salmochelin-S2-Fe-III [periplasm]
   Genes: WP_019668777.1

17. Salmochelin s2 Fe III transport via ABC system periplasm
   ATP [cytosol] + H2O [cytosol] + Salmochelin-S2-Fe-III [periplasm] => ADP [cytosol] + H+ [cytosol] + Phosphate [cytosol] + Salmochelin-S2-Fe-III [cytosol]

18. Salmochelin s2 Fe III reduction and offloading
   Reduced riboflavin + 2 Salmochelin-S2-Fe-III => 2 Fe2+ + 2 H+ + Riboflavin + 2 Salmochelin-S2  (cytosol)

19. Salmochelin s2 hydrolase
   H2O + Salmochelin-S2 => Salmochelin-S1 + Salmochelin-SX  (cytosol)

20. Salmochelin s1 hydrolase
   H2O + Salmochelin-S1 => 2,3-dihydroxybenzoylserine + Salmochelin-SX  (cytosol)

21. Salmochelin S4 Fe III transport via ABC system periplasm
   ATP [cytosol] + H2O [cytosol] + Salmochelin-S4-Fe-III [periplasm] => ADP [cytosol] + H+ [cytosol] + Phosphate [cytosol] + Salmochelin-S4-Fe-III [cytosol]

22. Salmochelin S4 Fe III reduction Fe III unloading
   Reduced riboflavin + 2 Salmochelin-S4-Fe-III => 2 Fe2+ + 2 H+ + Riboflavin + 2 Salmochelin-S4  (cytosol)

23. Salmochelin S4 transport secretion periplasm
   H+ [periplasm] + Salmochelin-S4 [periplasm] => H+ [cytosol] + Salmochelin-S4 [extracellular space]

24. Sulfate transport in via proton symport (periplasm to cytoplasm)
   H+ [periplasm] + Sulfate [periplasm] => H+ [cytosol] + Sulfate [cytosol]

25. Zinc transport in via permease (no H+)
   Zinc [periplasm] => Zinc [cytosol]
   Genes: WP_026348636.1

26. Potassium transport in via proton symport (periplasm)
   H+ [periplasm] + Potassium [periplasm] => H+ [cytosol] + Potassium [cytosol]
   Genes: WP_019668828.1 or WP_019671018.1 or WP_019671390.1

27. Potassium transport out via proton antiport (periplasm)
   Potassium [cytosol] + H+ [periplasm] => H+ [cytosol] + Potassium [periplasm]
   Genes: WP_019669709.1

Genes: WP_019669546.1, WP_019671512.1, WP_026348336.1, WP_026348636.1, WP_019671234.1, WP_019668813.1, WP_019668828.1, WP_019671018.1, WP_019671390.1, WP_019669709.1, WP_019671511.1, WP_019668153.1, WP_019670836.1, WP_019668777.1

Subsystem: Inorganic Ion Transport and Metabolism